A KEGG organism pathway
Organism: Subtercola sp. PAMC28395 (Prokaryotes > Bacteria > Actinomycetota > Subtercola)
Genes are placed on KEGG's reference pathway by orthology. The organism may not use every step.

## Genes
  rpoB (KPL76_01100): DNA-directed RNA polymerase subunit beta [K03043; EC 2.7.7.6]
  KPL76_01095: DNA-directed RNA polymerase subunit beta' [K03046; EC 2.7.7.6]
  KPL76_00845: DNA-directed RNA polymerase subunit alpha [K03040; EC 2.7.7.6]
  rpoZ (KPL76_11450): DNA-directed RNA polymerase subunit omega [K03060; EC 2.7.7.6]

This pathway is RNA polymerase - Subtercola sp. PAMC28395.
KEGG pathway subt03020
Class: Genetic Information Processing > Transcription
